Organism: Kangiella koreensis DSM 16069, genome GCF_000024085.1 (Gammaproteobacteria); 3 of 11 orthologous groups of one pathway present.

- Gdh, Glucose 1-dehydrogenase (COG1063; EC 1.1.1.47): KKOR_RS00655 (WP_012800071.1, 341 aa)
- Gld, Glucose 1-dehydrogenase (COG2303; EC 1.1.5.9): KKOR_RS08710 (WP_015780754.1, 570 aa), KKOR_RS11220 (WP_015781247.1, 517 aa)
- GntF, Gluconate kinase (COG1070; EC 2.7.1.12): KKOR_RS12820 (WP_015781566.1, 513 aa)
Not found in this genome: Gnl (COG3386), GntK (COG3265), Gad (COG4948), CutA (COG1529), CutB (COG1319), CutC (COG2080), GckA (COG2379), GarK (COG1929)

Pathway or system: Non-phosphorylated Entner-Doudoroff pathway.
